A KEGG organism pathway
Organism: Boleophthalmus pectinirostris (great blue-spotted mudskipper) (Eukaryotes > Animals > Fishes > other Teleostei)
Genes are placed on KEGG's reference pathway by orthology. The organism may not use every step.

## Genes
  dpp4 (110153286): dipeptidyl peptidase 4-like [K01278; EC 3.4.14.5]
  fap (110163941): dipeptidyl peptidase 4 [K01278; EC 3.4.14.5]
  egfra (110170351): epidermal growth factor receptor [K04361; EC 2.7.10.1]
  cldn10a (110153309): claudin-10-like [K06087]
  cldn18 (110153368): claudin-18-like [K06087]
  cldn34a (110154889): claudin-34-like [K06087]
  cldn26 (110156673): putative claudin-24 [K06087]
  cldn11b (110158340): claudin-11-like [K06087]
  110158356: claudin-4-like [K06087]
  110158374: claudin-4-like [K06087]
  110158541: claudin-4-like [K06087]
  110163531: claudin-4-like [K06087]
  110163570: claudin-4-like [K06087]
  110163602: claudin-4-like [K06087]
  110163656: claudin-4-like [K06087]
  110165677: claudin-34-like [K06087]
  110166126: claudin-9-like [K06087]
  110166382: claudin-23-like [K06087]
  cldnk (110166652): claudin-4-like [K06087]
  110173205: claudin-10-like [K06087]
  110175081: claudin-8-like [K06087]
  si:ch73-61d6.3 (110167992): occludin-like [K06088]
  oclnb (110168485): occludin-like [K06088]
  oclna (110172330): occludin [K06088]
  110174815: LOW QUALITY PROTEIN: occludin-like [K06088]
  hspg2 (110159404): basement membrane-specific heparan sulfate proteoglycan core protein [K06255]
  110161552: CD9 antigen-like [K06460]
  zgc:65811 (110162314): CD9 antigen-like isoform X1 [K06460]
  cd9a (110169206): LOW QUALITY PROTEIN: CD9 antigen-like [K06460]
  cd63 (110164708): CD63 antigen [K06497]
  cd81a (110162550): CD81 antigen [K06508]
  110169690: CD81 antigen-like [K06508]
  lamp2 (110158874): lysosome-associated membrane glycoprotein 2 isoform X1 [K06528]
  lamp1a (110172867): lysosome-associated membrane glycoprotein 1 [K06528]
  lamp1b (110173206): lysosome-associated membrane glycoprotein 1-like [K06528]
  epcam (110170069): epithelial cell adhesion molecule [K06737]
  tsg101a (110169632): ESCRT-I complex subunit TSG101 [K12183]
  110165877: charged multivesicular body protein 4A/B [K12194]
  chmp4ba (110174709): charged multivesicular body protein 4A/B [K12194]
  110154736: vacuolar protein-sorting-associated protein 4 [K12196]
  vps4b (110157420): vacuolar protein-sorting-associated protein 4 [K12196]
  vps4a (110169201): vacuolar protein-sorting-associated protein 4 [K12196]
  110167692: charged multivesicular body protein 1a [K12197]
  pdcd6ip (110167248): programmed cell death 6-interacting protein [K12200]
  ldlra (110171504): low-density lipoprotein receptor [K12473]
  ldlrb (110172564): low-density lipoprotein receptor [K12473]
  scarb1 (110166692): scavenger receptor class B member 1 [K13885]
  110155406: sodium/bile acid cotransporter-like [K14341]
  chmp7 (110163376): charged multivesicular body protein 7 [K15053]
  ist1 (110172842): vacuolar protein sorting-associated protein IST1 [K19476]
  tgoln2 (110169900): trans-Golgi network integral membrane protein [K27870]

The pathway described above: Virion - Hepatitis viruses - Boleophthalmus pectinirostris (great blue-spotted mudskipper)
KEGG pathway bpec03272
Class: Genetic Information Processing > Information processing in viruses
